Menaquinone biosynthesis in Vallitalea guaymasensis Ra1766G1

Genome GCF_018141425.1 (Clostridia); 8 of 12 orthologous groups present.

- MenF, Isochorismate synthase (COG1169; EC 5.4.4.2): HYG85_RS16810 (WP_212690628.1, 379 aa)
  chorismate = isochorismate
- MenD, 2-succinyl-5-enolpyruvyl-6-hydroxy-3-cyclohexene-1-carboxylate synthase (COG1165; EC 2.2.1.9): HYG85_RS16815 (WP_212690629.1, 553 aa)
  isochorismate + 2-oxoglutarate + H(+) = 5-enolpyruvoyl-6-hydroxy-2-succinyl-cyclohex-3-ene-1-carboxylate + CO2
- MenH, 2-succinyl-6-hydroxy-2,4-cyclohexadiene-1-carboxylate synthase (COG0596; EC 4.2.99.20): HYG85_RS03800 (WP_212692354.1, 218 aa), HYG85_RS06270 (WP_212692759.1, 326 aa), HYG85_RS06470 (WP_212692793.1, 353 aa), HYG85_RS07440 (WP_212692945.1, 234 aa), HYG85_RS07635 (WP_212692981.1, 255 aa), HYG85_RS10690 (WP_212693451.1, 313 aa), HYG85_RS12955 (WP_212690006.1, 296 aa), HYG85_RS13010 (WP_212690017.1, 275 aa), HYG85_RS13095 (WP_212690030.1, 280 aa), HYG85_RS16820 (WP_212690630.1, 268 aa), HYG85_RS18450 (WP_212690901.1, 324 aa), HYG85_RS22860 (WP_212691569.1, 254 aa), HYG85_RS22950 (WP_212691582.1, 310 aa)
  5-enolpyruvoyl-6-hydroxy-2-succinyl-cyclohex-3-ene-1-carboxylate = (1R,6R)-6-hydroxy-2-succinyl-cyclohexa-2,4-diene-1-carboxylate + pyruvate
- MenE/FadK, O-succinylbenzoic acid-CoA ligase (COG0318; EC 6.2.1.26): HYG85_RS05600 (WP_212692652.1, 659 aa), HYG85_RS13430 (WP_212690095.1, 1376 aa), HYG85_RS13435 (WP_212690096.1, 1372 aa), HYG85_RS16830 (WP_212690631.1, 476 aa)
  2-succinylbenzoate + ATP + CoA = 2-succinylbenzoyl-CoA + AMP + diphosphate
- MenB, 1,4-dihydroxy-2-naphthoyl-CoA synthase (COG0447; EC 4.1.3.36): HYG85_RS16825 (WP_113674059.1, 280 aa)
  2-succinylbenzoyl-CoA + H(+) = 1,4-dihydroxy-2-naphthoyl-CoA + H2O
- FadM, 1,4-dihydroxy-2-naphthoyl-CoA hydrolase (COG0824; EC 3.1.2.28): HYG85_RS09260 (WP_212693220.1, 137 aa)
  1,4-dihydroxy-2-naphthoyl-CoA + H2O = 1,4-dihydroxy-2-naphthoate + CoA + H(+)
- Add, 6-amino-6-deoxyfutalosine deaminase (COG1816; EC 3.5.4.40): HYG85_RS06220 (WP_212692749.1, 314 aa)
  6-amino-6-deoxyfutalosine + H2O + H(+) = futalosine + NH4(+)
- MtnN, Futalosine hydrolase (COG0775; EC 3.2.2.26): HYG85_RS10165 (WP_212693370.1, 232 aa)
  futalosine + H2O = dehypoxanthine futalosine + hypoxanthine
Not found in this genome: MenC (COG1441), MenA (COG1575), MqnA (COG1427), MqnD (COG2107)
